MapMan bin: Lipid metabolism > lipid trafficking > fatty acid export protein (FAX)
Species: Erigeron canadensis
Database: MapMan bin assignment (PLAZA 5.0)
Identifier: 5.8.3
Parent bin: Lipid metabolism > lipid trafficking

Genes assigned to this bin (4):
ECA236G0648, ECA236G1052, ECA240G3656, ECA247G2236
